Phenylacetate degradation in Pontibacillus chungwhensis BH030062

Class: Aromatic compound metabolism. Proteins placed by automatic annotation (unreviewed entries).

Member: phenylacetate--CoA ligase (EC 6.2.1.30). Genes: N780_17535 (A0A0A2UX08)
  2-phenylacetate + ATP + CoA = phenylacetyl-CoA + AMP + diphosphate [RHEA:20956]
